Vesicle trafficking > Golgi-ER retrograde trafficking > Coat protein I (COPI) coatomer machinery
Lonicera japonica, MapMan bin assignment (PLAZA 5.0)

Identifier: 22.2.1
Parent bin: Vesicle trafficking > Golgi-ER retrograde trafficking
Child terms with annotated genes: Vesicle trafficking > Golgi-ER retrograde trafficking > Coat protein I (COPI) coatomer machinery > coat protein complex (15)

Vesicle trafficking > Golgi-ER retrograde trafficking > Coat protein I (COPI) coatomer machinery > coat protein complex (15):
- Lj4A30T27
- Lj7A748T60
- Lj2A310T42
- Lj1A1156T44
- Lj2A337T32
- Lj5C267G4
- Lj9C298T10
- Lj9A507G78
- Lj5C61T10
- Lj4C790T15
- Lj5C198T18
- Lj5A191T46
- Lj9A541T95
- Lj5A41T71
- Lj5A198T89
